Tetrahydrofolate biosynthesis in Halalkalibacterium halodurans C-125

Class: Cofactor biosynthesis. Proteins placed by automatic annotation (unreviewed entries).

Sub-pathway: 2-amino-4-hydroxy-6-hydroxymethyl-7,8-dihydropteridine diphosphate from 7,8-dihydroneopterin triphosphate
Step 3 of 4: dihydroneopterin aldolase (EC 4.1.2.25). Genes: folA (Q9KGG8)
  7,8-dihydroneopterin = 6-hydroxymethyl-7,8-dihydropterin + glycolaldehyde [RHEA:10540]
Step 4 of 4: 2-amino-4-hydroxy-6-hydroxymethyldihydropteridine diphosphokinase (EC 2.7.6.3). Genes: folK (Q9KGG7)
  6-hydroxymethyl-7,8-dihydropterin + ATP = (7,8-dihydropterin-6-yl)methyl diphosphate + AMP + H(+) [RHEA:11412]

Sub-pathway: 7,8-dihydrofolate from 2-amino-4-hydroxy-6-hydroxymethyl-7,8-dihydropteridine diphosphate and 4-aminobenzoate
Step 1 of 2: dihydropteroate synthase (EC 2.5.1.15). Genes: sul (Q9KGG9)
  (7,8-dihydropterin-6-yl)methyl diphosphate + 4-aminobenzoate = 7,8-dihydropteroate + diphosphate [RHEA:19949]

Sub-pathway: 5,6,7,8-tetrahydrofolate from 7,8-dihydrofolate
Step 1 of 1: dihydrofolate reductase (EC 1.5.1.3). Genes: dfrA (Q9K7B6)
  (6S)-5,6,7,8-tetrahydrofolate + NADP(+) = 7,8-dihydrofolate + NADPH + H(+) [RHEA:15009]
